Oxidative phosphorylation - Escherichia sp. E4742
KEGG pathway esz00190
Organism: Escherichia sp. E4742 (Prokaryotes > Bacteria > Enterobacteria > Escherichia)
Derived from the reference map by orthology, which does not show that the pathway is active here.
Class: Metabolism > Energy metabolism

Reactions:
- Succinate + Quinone => Fumarate + Hydroquinone. Quinone + Succinate <=> Hydroquinone + Fumarate (R02164, EC 1.3.5.1). Catalysed by succinate dehydrogenase flavoprotein subunit: sdhA (FEM44_18025); succinate dehydrogenase iron-sulfur subunit: FEM44_18030; succinate dehydrogenase cytochrome b subunit: sdhC (FEM44_18015); succinate dehydrogenase membrane anchor subunit: sdhD (FEM44_18020); succinate dehydrogenase flavoprotein subunit: frdA (FEM44_13435); succinate dehydrogenase iron-sulfur subunit: FEM44_13430; succinate dehydrogenase subunit C: frdC (FEM44_13425); succinate dehydrogenase subunit D: frdD (FEM44_13420).
- Ubiquinone + NADH + H+ => Ubiquinol + NAD+. Ubiquinone + NADH + H+ + 4 H+ <=> Ubiquinol + NAD+ + 4 H+ (R11945, EC 7.1.1.2). Catalysed by NADH-quinone oxidoreductase subunit A: nuoA (FEM44_01620); NADH-quinone oxidoreductase subunit E: nuoE (FEM44_01605); NADH-quinone oxidoreductase subunit F: nuoF (FEM44_01600); NADH-quinone oxidoreductase subunit G: nuoG (FEM44_01595); NADH-quinone oxidoreductase subunit H: nuoH (FEM44_01590); NADH-quinone oxidoreductase subunit I: nuoI (FEM44_01585); NADH-quinone oxidoreductase subunit J: nuoJ (FEM44_01580); NADH-quinone oxidoreductase subunit K: nuoK (FEM44_01575); NADH-quinone oxidoreductase subunit L: nuoL (FEM44_01570); NADH-quinone oxidoreductase subunit M: nuoM (FEM44_01565); NADH-quinone oxidoreductase subunit N: nuoN (FEM44_01560); NADH-quinone oxidoreductase subunit C/D: nuoC (FEM44_01610).

Other genes on the map:
- FEM44_01615: NADH-quinone oxidoreductase subunit
- FEM44_20365: NAD(P)/FAD-dependent oxidoreductase [K03885; EC 1.6.5.9]
- cyoE (FEM44_16680): protoheme IX farnesyltransferase [K02257; EC 2.5.1.141]
- FEM44_16685: cytochrome o ubiquinol oxidase subunit IV [K02300]
- FEM44_16690: cytochrome o ubiquinol oxidase subunit III [K02299]
- FEM44_16695: cytochrome o ubiquinol oxidase subunit I [K02298; EC 7.1.1.3]
- FEM44_16700: cytochrome o ubiquinol oxidase subunit II [K02297; EC 7.1.1.3]
- cydA (FEM44_18130): cytochrome ubiquinol oxidase subunit I [K00425; EC 7.1.1.7]
- appC (FEM44_19775): cytochrome bd-II oxidase subunit 1 [K00425; EC 7.1.1.7]
- FEM44_18135: cytochrome d ubiquinol oxidase subunit II [K00426; EC 7.1.1.7]
- FEM44_19780: cytochrome d ubiquinol oxidase subunit II [K00426; EC 7.1.1.7]
- cydX (FEM44_18140): cytochrome bd-I oxidase subunit CydX [K00424; EC 7.1.1.7]
- cbdX (FEM44_19785): cytochrome bd-II oxidase subunit CbdX [K22501; EC 7.1.1.7]
- atpA (FEM44_10005): F0F1 ATP synthase subunit alpha [K02111; EC 7.1.2.2, 7.2.2.1]
- atpD (FEM44_10015): F0F1 ATP synthase subunit beta [K02112; EC 7.1.2.2, 7.2.2.1]
- atpG (FEM44_10010): F0F1 ATP synthase subunit gamma [K02115]
- atpH (FEM44_10000): F0F1 ATP synthase subunit delta [K02113]
- atpC (FEM44_10020): F0F1 ATP synthase subunit epsilon [K02114]
- atpB (FEM44_09985): F0F1 ATP synthase subunit [K02108]
- atpF (FEM44_09995): F0F1 ATP synthase subunit [K02109]
- atpE (FEM44_09990): F0F1 ATP synthase subunit [K02110]

Modules complete in this genome:
- Fumarate reductase, prokaryotes (M00150)
- Cytochrome bd ubiquinol oxidase (M00153)
- NADH:quinone oxidoreductase, prokaryotes (M00144)
- Succinate dehydrogenase, prokaryotes (M00149)
- Cytochrome o ubiquinol oxidase (M00417)
- F-type ATPase, prokaryotes and chloroplasts (M00157)
